glyoxylate cycle

Organism: Oryza meridionalis
Source: OmeridionalisCyc enzyme list, placed on PMN pathways by enzyme name (computationally predicted pathway/genome database)

Identifier: GLYOXYLATE-BYPASS
Synonyms: glyoxylate bypass; glyoxylate shunt
Pathway class: Generation of Precursor Metabolites and Energy
Part of: superpathway of glyoxylate cycle and fatty acid degradation
Linked pathways: acetyl-CoA -> pyruvate decarboxylation to acetyl CoA; succinate -> Biosynthesis
Evidence in the reference record: experimental

Summary (from the reference record of this pathway):
General Information: The glyoxylate cycle is involved primarily in the conversion of lipids into carbohydrates, which occurs in germinating oil seeds (for an overview, see superpathway of glyoxylate cycle and fatty acid degradation). This pathway is essentially a modified version of the TCA cycle (see TCA cycle II (plants and fungi)) that bypasses those steps in the cycle that lead to a loss of CO2. This pathway uses a two-step bypass (compared to the TCA cycle), which converts D-isocitrate to form succinate and (S)-malate via the formation of glyoxylate. The two enzymes responsible for this bypass are isocitrate lyase (EC 4.1.3.1) and malate synthase (EC 2.3.3.9).

Reaction steps:
1. acetyl-CoA + H2O + oxaloacetate => citrate + coenzyme A + H+ (EC 2.3.3.3, 2.3.3.16, 2.3.3.1; CITSYN-RXN)
   enzyme: citrate synthase, encoded by OMERI02G08220, OMERI02G11020, OMERI08G03800
   follows step 6
2. citrate <=> cis-aconitate + H2O (EC 4.2.1.3; ACONITATEDEHYDR-RXN)
   enzyme: aconitase, encoded by OMERI03G02880, OMERI06G14210, OMERI06G14940, OMERI10G01180
3. cis-aconitate + H2O <=> D-threo-isocitrate (EC 4.2.1.3; ACONITATEHYDR-RXN)
   enzyme: aconitase, encoded by OMERI03G02880, OMERI06G14210, OMERI06G14940, OMERI10G01180
4. D-threo-isocitrate => glyoxylate + succinate (EC 4.1.3.1; ISOCIT-CLEAV-RXN)
   enzyme: isocitrate lyase, encoded by OMERI07G13670
5. acetyl-CoA + H2O + glyoxylate => H+ + (S)-malate + coenzyme A (EC 2.3.3.9; MALSYN-RXN)
   enzyme: malate synthase A, encoded by OMERI04G14050
6. (S)-malate + NAD+ <=> oxaloacetate + NADH + H+ (EC 1.1.1.37; MALATE-DEH-RXN)
   enzyme: malate dehydrogenase, encoded by OMERI06G09160, OMERI12G14990, OMERI01G22480, OMERI01G05990, OMERI07G19520, OMERI01G27170, OMERI08G08970, OMERI02G26260, OMERI08G13050, OMERI03G33020, OMERI08G18570, OMERI01G33060, OMERI04G17340, OMERI10G10110, OMERI10G11610, OMERI05G05330

Genes (25): OMERI02G08220, OMERI02G11020, OMERI08G03800, OMERI03G02880, OMERI06G14210, OMERI06G14940, OMERI10G01180, OMERI07G13670, OMERI04G14050, OMERI06G09160, OMERI12G14990, OMERI01G22480, OMERI01G05990, OMERI07G19520, OMERI01G27170, OMERI08G08970, OMERI02G26260, OMERI08G13050, OMERI03G33020, OMERI08G18570, OMERI01G33060, OMERI04G17340, OMERI10G10110, OMERI10G11610, OMERI05G05330
